A KEGG organism pathway
Organism: Wansuia hejianensis (Prokaryotes > Bacteria > Clostridia > Wansuia)
Projected from a reference pathway through KEGG orthologs, so not all of it need apply to this organism.

## Reactions
* L-Selenomethionine => Selenomethionyl-tRNA(Met). ATP + L-Selenomethionine + tRNA(Met) <=> AMP + Diphosphate + Selenomethionyl-tRNA(Met) (R04773, EC 6.1.1.10). Catalysed by methionyl-tRNA synthetase: metG (H9Q79_13565).
* Selenite => Hydrogen selenide. Hydrogen selenide + 3 NADP+ + 3 H2O <=> Selenite + 3 NADPH + 5 H+ (R03596, EC 1.8.1.9). Catalysed by thioredoxin reductase (NADPH): trxB (H9Q79_12825).
* Methylselenic acid => Methaneselenol. 2 NADPH + 2 H+ + Methylselenic acid <=> 2 NADP+ + 2 H2O + Methaneselenol (R09372, EC 1.8.1.9). Catalysed by thioredoxin reductase (NADPH): trxB.

This pathway is Selenocompound metabolism - Wansuia hejianensis.
KEGG pathway whj00450
Class: Metabolism > Metabolism of other amino acids
